One subsystem of AGORA2 Corynebacterium propinquum DSM 44285, a genome-scale metabolic model of Corynebacterium propinquum DSM 44285, version 2.01: 127 reactions and 13 genes.

reaction | equation | compartment | EC | gene rule | PMID
1-tetradecanoyl-sn-glycerol 3-phosphate O-acyltransferase (n-C12:0) | 1-acyl-sn-glycerol 3-phosphate(2-) + Dodecanoyl-ACP (n-C12:0ACP) → acyl carrier protein + 1,2-didodecanoyl-sn-glycerol 3-phosphate | cytosol | 2.3.1.51 | g.29586.CDS.1978 or g.29586.CDS.1916 | -
2-methylbutanoyl-CoA[acyl-carrier-protein] transferase | 2-methylbutanoyl-CoA(4-) + acyl carrier protein ⇌ 2-methylbutanoyl-ACP,2-methylbutyryl-ACP + Coenzyme A | cytosol | 2.3.1.180 | g.29586.CDS.2148 | -
14-methyl-hexa-decanoyl-ACP[acyl-carrier-protein] transferase | 14-methyl-hexa-decanoyl-ACP + Coenzyme A ⇌ acyl carrier protein + fa12coa,Anteiso-C17:0 CoA Anteisoheptadecanoyl-CoA | cytosol | 2.3.1.180 | g.29586.CDS.2148 | -
12-methyl-tetra-decanoyl-ACP[acyl-carrier-protein] transferase | 12-methyl-tetra-decanoyl-ACP + Coenzyme A ⇌ acyl carrier protein + fa4coa,Anteiso-C15:0 CoA Anteisopentadecanoyl-CoA | cytosol | 2.3.1.180 | g.29586.CDS.2148 | -
2-methylpropionyl-CoA[acyl-carrier-protein] transferase | acyl carrier protein + isobutyryl-CoA(4-) ⇌ 2-methylpropionyl-ACP,isobutyryl-ACP + Coenzyme A | cytosol | 2.3.1.180 | g.29586.CDS.2148 | -
14-methyl-pentadecanoyl-ACP[acyl-carrier-protein] transferase | 14-methyl-pentadecanoyl-ACP + Coenzyme A ⇌ acyl carrier protein + fa6coa,Iso-C16:0 CoA Isohexadecanoyl-CoA | cytosol | 2.3.1.180 | g.29586.CDS.2148 | -
15-methyl-hexa-decanoyl-ACP[acyl-carrier-protein] transferase | 15-methyl-hexa-decanoyl-ACP + Coenzyme A ⇌ acyl carrier protein + fa11coa, Iso-C17:0 CoA Isoheptadecanoyl-CoA | cytosol | 2.3.1.180 | g.29586.CDS.2148 | -
13-methyl-tetra-decanoyl-ACP[acyl-carrier-protein] transferase | 13-methyl-tetra-decanoyl-ACP + Coenzyme A ⇌ acyl carrier protein + fa3coa,Iso-C15:0 CoA Isopentadecanoyl-CoA | cytosol | 2.3.1.180 | g.29586.CDS.2148 | -
12-methyl-tridecanoyl-ACP[acyl-carrier-protein] transferase | 12-methyl-tridecanoyl-ACP + Coenzyme A ⇌ acyl carrier protein + fa1coa,Iso-C14:0 CoA Isotetradecanoyl-CoA | cytosol | 2.3.1.180 | g.29586.CDS.2148 | -
3-methylbutanoyl-CoA[acyl-carrier-protein] transferase | acyl carrier protein + Isovaleryl-CoA ⇌ 3-methylbutanoyl-ACP,isovaleryl-ACP + Coenzyme A | cytosol | 2.3.1.180 | g.29586.CDS.2148 | -
hexadecanoyl-ACP[acyl-carrier-protein] transferase | Coenzyme A + Palmitoyl-ACP (n-C16:0ACP) ⇌ acyl carrier protein + Palmitoyl-CoA (n-C16:0CoA) | cytosol | 2.3.1.180 | g.29586.CDS.2148 | -
stearyl-ACP[acyl-carrier-protein] transferase | Coenzyme A + Octadecanoyl-ACP (n-C18:0ACP) ⇌ acyl carrier protein + Stearoyl-CoA (n-C18:0CoA) | cytosol | 2.3.1.180 | g.29586.CDS.2148 | -
tetradecanoyl-ACP[acyl-carrier-protein] transferase | Coenzyme A + Myristoyl-ACP (n-C14:0ACP) ⇌ acyl carrier protein + Tetradecanoyl-CoA (n-C14:0CoA) | cytosol | 2.3.1.180 | g.29586.CDS.2148 | -
myristoyl-1-acylglycerol-3-phosphate O-acyltransferase | 1-tetradecanoyl-sn-glycerol 3-phosphate + Tetradecanoyl-CoA (n-C14:0CoA) → Coenzyme A + 1,2-ditetradecanoyl-sn-glycerol 3-phosphate | cytosol | 2.3.1.51 | g.29586.CDS.1916 or g.29586.CDS.1978 | -
CDP-diacylglycerol synthetase (n-C14:0) | CTP + proton + 1,2-ditetradecanoyl-sn-glycerol 3-phosphate → CDP-1,2-ditetradecanoylglycerol + Diphosphate | cytosol | 2.7.7.41 | g.29586.CDS.38 | -
Phosphatidylglycerol synthase (n-C14:0) | CDP-1,2-ditetradecanoylglycerol + Glycerol 3-phosphate → CMP + proton + Phosphatidylglycerophosphate (ditetradecanoyl, n-C14:0) | cytosol | 2.7.8.5 | g.29586.CDS.44 or g.29586.CDS.658 | -
stearoyl-1-acylglycerol-3-phosphate O-acyltransferase | 1-octadecanoyl-sn-glycerol 3-phosphate + Stearoyl-CoA (n-C18:0CoA) → Coenzyme A + 1,2-dioctadecanoyl-sn-glycerol 3-phosphate | cytosol | 2.3.1.51 | g.29586.CDS.1916 or g.29586.CDS.1978 | -
CDP-diacylglycerol synthetase (n-C18:0) | CTP + proton + 1,2-dioctadecanoyl-sn-glycerol 3-phosphate → CDP-1,2-dioctadecanoylglycerol + Diphosphate | cytosol | 2.7.7.41 | g.29586.CDS.38 | -
Phosphatidylglycerol synthase (n-C18:0) | CDP-1,2-dioctadecanoylglycerol + Glycerol 3-phosphate → CMP + proton + Phosphatidylglycerophosphate (dioctadecanoyl, n-C18:0) | cytosol | 2.7.8.5 | g.29586.CDS.658 or g.29586.CDS.44 | -
phosphatidylglycerol phosphate phosphatase (n-C18:0) | Water + Phosphatidylglycerophosphate (dioctadecanoyl, n-C18:0) → Phosphatidylglycerol (dioctadecanoyl, n-C18:0) + hydrogenphosphate | cytosol | 3.1.3.27 | - | -
stearoyl-cardiolipin synthase | 2 Phosphatidylglycerol (dioctadecanoyl, n-C18:0) ⇌ cardiolipin (tetraoctadecanoyl, n-C18:0) + Glycerol | cytosol | 2.7.8.- | g.29586.CDS.1483 | -
myristoyl-cardiolipin synthase | 2 Phosphatidylglycerol (ditetradecanoyl, n-C14:0) ⇌ cardiolipin (tetratetradecanoyl, n-C14:0) + Glycerol | cytosol | 2.7.8.- | g.29586.CDS.1483 | -
palmitoyl-cardiolipin synthase | 2 Phosphatidylglycerol (dihexadecanoyl, n-C16:0) ⇌ cardiolipin (tetrahexadecanoyl, n-C16:0) + Glycerol | cytosol | 2.7.8.- | g.29586.CDS.1483 | -
anteisopentadecanoyl-cardiolipin synthase | 2 Phosphatidylglycerol (12-methyl-tetradecanoyl, anteiso-C15) ⇌ cardiolipin (12-methyl-tetradecanoyl, anteiso-C15) + Glycerol | cytosol | 2.7.8.- | g.29586.CDS.1483 | -
anteisoheptadecanoyl-cardiolipin synthase | 2 Phosphatidylglycerol (14-methyl-hexadecanoyl, anteiso-C17) ⇌ cardiolipin (14-methyl-hexadecanoyl, anteiso-C17) + Glycerol | cytosol | 2.7.8.- | g.29586.CDS.1483 | -
isotetradecanoyl-cardiolipin synthase | 2 Phosphatidylglycerol (12-methyltridecanoyl, iso-C14) ⇌ cardiolipin (12-methyl-tridecanoyl, iso-C14) + Glycerol | cytosol | 2.7.8.- | g.29586.CDS.1483 | -
isopentadecanoyl-cardiolipin synthase | 2 Phosphatidylglycerol (13-methyltetradecanoyl, iso-C15) ⇌ cardiolipin (13-methyl-tetradecanoyl, iso-C15) + Glycerol | cytosol | 2.7.8.- | g.29586.CDS.1483 | -
isohexadecanoyl-cardiolipin synthase | 2 Phosphatidylglycerol (14-methylpentadecanoyl, iso-C16) ⇌ cardiolipin (14-methyl-pentadecanoyl, iso-C16) + Glycerol | cytosol | 2.7.8.- | g.29586.CDS.1483 | -
isoheptadecanoyl-cardiolipin synthase | 2 Phosphatidylglycerol (15-methyl-hexadecanoyl, iso-C17) ⇌ cardiolipin (15-methyl-hexadecanoyl, iso-C17) + Glycerol | cytosol | 2.7.8.- | g.29586.CDS.1483 | -
Glycerol Kinase | ATP + Glycerol → ADP + Glycerol 3-phosphate + proton | cytosol | 2.7.1.30 | g.29586.CDS.2044 | -
glycerol-3-phosphate acyltransferase (C18:0) | Glycerol 3-phosphate + Octadecanoyl-ACP (n-C18:0ACP) → 1-octadecanoyl-sn-glycerol 3-phosphate + acyl carrier protein | cytosol | 2.3.1.15 | - | -
1-octadecanoyl-sn-glycerol 3-phosphate O-acyltransferase (n-C18:0) | 1-octadecanoyl-sn-glycerol 3-phosphate + Octadecanoyl-ACP (n-C18:0ACP) → acyl carrier protein + 1,2-dioctadecanoyl-sn-glycerol 3-phosphate | cytosol | 2.3.1.51 | g.29586.CDS.1978 or g.29586.CDS.1916 | -
Lysophospholipase L1 (2-acylglycerophosphotidate, n-C18:0) | 1-octadecanoyl-sn-glycerol 3-phosphate + Water → Glycerol 3-phosphate + proton + octadecanoate (n-C18:0) | cytosol | 3.1.1.5 | g.29586.CDS.396 | -
anteisoheptadecanoyl-glycerol-3-phosphate O-acyltransferase | fa12coa,Anteiso-C17:0 CoA Anteisoheptadecanoyl-CoA + Glycerol 3-phosphate → 1-anteisoheptadecanoyl-sn-glycerol 3-phosphate (14-methyl-hexadecanoyl, anteiso-C17) + Coenzyme A | cytosol | 2.3.1.15 | - | -
anteisoheptadecanoyl-1-acylglycerol-3-phosphate O-acyltransferase | 1-anteisoheptadecanoyl-sn-glycerol 3-phosphate (14-methyl-hexadecanoyl, anteiso-C17) + fa12coa,Anteiso-C17:0 CoA Anteisoheptadecanoyl-CoA → Coenzyme A + 1,2-dianteisoheptadecanoyl-sn-glycerol 3-phosphate (14-methyl-hexadecanoyl, anteiso-C17) | cytosol | 2.3.1.51 | g.29586.CDS.1916 or g.29586.CDS.1978 | -
anteisoheptadecanoyl-phosphatidate cytidylyltransferase | CTP + proton + 1,2-dianteisoheptadecanoyl-sn-glycerol 3-phosphate (14-methyl-hexadecanoyl, anteiso-C17) → CDP-1,2-dianteisoheptadecanoylglycerol (14-methyl-hexadecanoyl, anteiso-C17) + Diphosphate | cytosol | 2.7.7.41 | g.29586.CDS.38 | -
anteisoheptadecanoyl-CDPdiacylglycerolsn-glycerol-3-phosphate 3-phosphatidyltransferase | CDP-1,2-dianteisoheptadecanoylglycerol (14-methyl-hexadecanoyl, anteiso-C17) + Glycerol 3-phosphate → CMP + proton + Phosphatidylglycerophosphate (14-methyl-hexadecanoyl, anteiso-C17) | cytosol | 2.7.8.5 | g.29586.CDS.44 or g.29586.CDS.658 | -
anteisoheptadecanoyl-Phosphatidylglycerophosphate phosphohydrolase | Water + Phosphatidylglycerophosphate (14-methyl-hexadecanoyl, anteiso-C17) → Phosphatidylglycerol (14-methyl-hexadecanoyl, anteiso-C17) + hydrogenphosphate | cytosol | 3.1.3.27 | - | -
anteisoheptadecanoyl-CDPdiacylglycerol-serine O-phosphatidyltransferase | CDP-1,2-dianteisoheptadecanoylglycerol (14-methyl-hexadecanoyl, anteiso-C17) + L-serine → CMP + proton + Phosphatidylserine (14-methyl-hexadecanoyl, anteiso-C17) | cytosol | 2.7.8.8 | - | -
anteisoheptadecanoyl-phosphatidylserine decarboxylase | proton + Phosphatidylserine (14-methyl-hexadecanoyl, anteiso-C17) → Carbon dioxide + Phosphatidylethanolamine (14-methyl-hexadecanoyl, anteiso-C17) | cytosol | 4.1.1.65 | - | -
isoheptadecanoyl-glycerol-3-phosphate O-acyltransferase | Glycerol 3-phosphate + fa11coa, Iso-C17:0 CoA Isoheptadecanoyl-CoA → 1-isoheptadecanoyl-sn-glycerol 3-phosphate (15-methyl-hexadecanoyl, iso-C17) + Coenzyme A | cytosol | 2.3.1.15 | - | -
isoheptadecanoyl-1-acylglycerol-3-phosphate O-acyltransferase | 1-isoheptadecanoyl-sn-glycerol 3-phosphate (15-methyl-hexadecanoyl, iso-C17) + fa11coa, Iso-C17:0 CoA Isoheptadecanoyl-CoA → Coenzyme A + 1,2-diisoheptadecanoyl-sn-glycerol 3-phosphate (15-methyl-hexadecanoyl, iso-C17) | cytosol | 2.3.1.51 | g.29586.CDS.1916 or g.29586.CDS.1978 | -
isoheptadecanoyl-phosphatidate cytidylyltransferase | CTP + proton + 1,2-diisoheptadecanoyl-sn-glycerol 3-phosphate (15-methyl-hexadecanoyl, iso-C17) → CDP-1,2-diisoheptadecanoylglycerol (15-methyl-hexadecanoyl, iso-C17) + Diphosphate | cytosol | 2.7.7.41 | g.29586.CDS.38 | -
isoheptadecanoyl-CDPdiacylglycerolsn-glycerol-3-phosphate 3-phosphatidyltransferase | CDP-1,2-diisoheptadecanoylglycerol (15-methyl-hexadecanoyl, iso-C17) + Glycerol 3-phosphate → CMP + proton + Phosphatidylglycerophosphate (15-methyl-hexadecanoyl, iso-C17) | cytosol | 2.7.8.5 | g.29586.CDS.658 or g.29586.CDS.44 | -
isoheptadecanoyl-Phosphatidylglycerophosphate phosphohydrolase | Water + Phosphatidylglycerophosphate (15-methyl-hexadecanoyl, iso-C17) → Phosphatidylglycerol (15-methyl-hexadecanoyl, iso-C17) + hydrogenphosphate | cytosol | 3.1.3.27 | - | -
isoheptadecanoyl-CDPdiacylglycerol-serine O-phosphatidyltransferase | CDP-1,2-diisoheptadecanoylglycerol (15-methyl-hexadecanoyl, iso-C17) + L-serine → CMP + proton + Phosphatidylserine (15-methyl-hexadecanoyl, iso-C17) | cytosol | 2.7.8.8 | - | -
isoheptadecanoyl-phosphatidylserine decarboxylase | proton + Phosphatidylserine (15-methyl-hexadecanoyl, iso-C17) → Carbon dioxide + Phosphatidylethanolamine (15-methyl-hexadecanoyl, iso-C17) | cytosol | 4.1.1.65 | - | -
glycerol-3-phosphate cytidylyltransferase | CTP + Glycerol 3-phosphate + proton → CDPglycerol + Diphosphate | cytosol | 2.7.7.39 | - | -
Glycerol-3-Phosphate Dehydrogenase (NAD) | Glycerol 3-phosphate + Nicotinamide adenine dinucleotide ⇌ Dihydroxyacetone phosphate + proton + Nicotinamide adenine dinucleotide - reduced | cytosol | 1.1.1.94 | g.29586.CDS.4 or g.29586.CDS.4 | -
glycerol-3-phosphate dehydrogenase (NADP) | Glycerol 3-phosphate + Nicotinamide adenine dinucleotide phosphate → Dihydroxyacetone phosphate + proton + Nicotinamide adenine dinucleotide phosphate - reduced | cytosol | 1.1.1.94 | g.29586.CDS.4 or g.29586.CDS.4 | -
Phosphatidylglycerol synthase (n-C12:0) | CDP-1,2-didodecanoylglycerol + Glycerol 3-phosphate → CMP + proton + Phosphatidylglycerophosphate (didodecanoyl, n-C12:0) | cytosol | 2.7.8.5 | g.29586.CDS.658 or g.29586.CDS.44 | -
Phosphatidylglycerol synthase (n-C14:1) | CDP-1,2-ditetradec-7-enoylglycerol + Glycerol 3-phosphate → CMP + proton + Phosphatidylglycerophosphate (ditetradec-7-enoyl, n-C14:1) | cytosol | 2.7.8.5 | g.29586.CDS.658 or g.29586.CDS.44 | -
Phosphatidylglycerol synthase (n-C16:0) | CDP-1,2-dihexadecanoylglycerol + Glycerol 3-phosphate → CMP + proton + Phosphatidylglycerophosphate (dihexadecanoyl, n-C16:0) | cytosol | 2.7.8.5 | g.29586.CDS.658 or g.29586.CDS.44 | -
Phosphatidylglycerol synthase (n-C16:1) | CDP-1,2-dihexadec-9-enoylglycerol + Glycerol 3-phosphate → CMP + proton + Phosphatidylglycerophosphate (dihexadec-9-enoyl, n-C16:1) | cytosol | 2.7.8.5 | g.29586.CDS.658 or g.29586.CDS.44 | -
Phosphatidylglycerol synthase (n-C18:1) | CDP-1,2-dioctadec-11-enoylglycerol + Glycerol 3-phosphate → CMP + proton + Phosphatidylglycerophosphate (dioctadec-11-enoyl, n-C18:1) | cytosol | 2.7.8.5 | g.29586.CDS.658 or g.29586.CDS.44 | -
anteisopentadecanoyl-CDPdiacylglycerolsn-glycerol-3-phosphate 3-phosphatidyltransferase | CDP-1,2-dianteisopentadecanoylglycerol (12-methyl-tetradecanoyl, anteiso-C15) + Glycerol 3-phosphate → CMP + proton + Phosphatidylglycerophosphate (12-methyl-tetradecanoyl, anteiso-C15) | cytosol | 2.7.8.5 | g.29586.CDS.658 or g.29586.CDS.44 | -
isotetradecanoyl-CDPdiacylglycerolsn-glycerol-3-phosphate 3-phosphatidyltransferase | CDP-1,2-diisotetradecanoylglycerol (12-methyl-tridecanoyl, iso-C14) + Glycerol 3-phosphate → CMP + proton + Phosphatidylglycerophosphate (12-methyltridecanoyl, iso-C14) | cytosol | 2.7.8.5 | g.29586.CDS.658 or g.29586.CDS.44 | -
isopentadecanoyl-CDPdiacylglycerolsn-glycerol-3-phosphate 3-phosphatidyltransferase | CDP-1,2-diisopentadecanoylglycerol (13-methyl-tetradecanoyl, iso-C15) + Glycerol 3-phosphate → CMP + proton + Phosphatidylglycerophosphate (13-methyltetradecanoyl, iso-C15) | cytosol | 2.7.8.5 | g.29586.CDS.44 or g.29586.CDS.658 | -
isohexadecanoyl-CDPdiacylglycerolsn-glycerol-3-phosphate 3-phosphatidyltransferase | CDP-1,2-diisohexadecanoylglycerol (14-methyl-pentadecanoyl, iso-C16) + Glycerol 3-phosphate → CMP + proton + Phosphatidylglycerophosphate (14-methylpentadecanoyl, iso-C16) | cytosol | 2.7.8.5 | g.29586.CDS.658 or g.29586.CDS.44 | -
Phosphatidylserine syntase (n-C18:0) | CDP-1,2-dioctadecanoylglycerol + L-serine → CMP + proton + phosphatidylserine (dioctadecanoyl, n-C18:0) | cytosol | 2.7.8.8 | - | -
Phosphatidylserine decarboxylase (n-C18:0) | proton + phosphatidylserine (dioctadecanoyl, n-C18:0) → Carbon dioxide + phosphatidylethanolamine (dioctadecanoyl, n-C18:0) | cytosol | 4.1.1.65 | - | -
palmitoyl-1-acylglycerol-3-phosphate O-acyltransferase | 1-hexadecanoyl-sn-glycerol 3-phosphate + Palmitoyl-CoA (n-C16:0CoA) → Coenzyme A + 1,2-dihexadecanoyl-sn-glycerol 3-phosphate | cytosol | 2.3.1.51 | g.29586.CDS.1916 or g.29586.CDS.1978 | -
CDP-diacylglycerol synthetase (n-C16:0) | CTP + proton + 1,2-dihexadecanoyl-sn-glycerol 3-phosphate → CDP-1,2-dihexadecanoylglycerol + Diphosphate | cytosol | 2.7.7.41 | g.29586.CDS.38 | -
isotetradecanoyl-1-acylglycerol-3-phosphate O-acyltransferase | 1-isotetradecanoyl-sn-glycerol 3-phosphate (12-methyl-tridecanoyl, iso-C14) + fa1coa,Iso-C14:0 CoA Isotetradecanoyl-CoA → Coenzyme A + proton + 1,2-diisotetradecanoyl-sn-glycerol 3-phosphate (12-methyl-tridecanoyl, iso-C14) | cytosol | 2.3.1.51 | g.29586.CDS.1916 or g.29586.CDS.1978 | -
isotetradecanoyl-phosphatidate cytidylyltransferase | CTP + proton + 1,2-diisotetradecanoyl-sn-glycerol 3-phosphate (12-methyl-tridecanoyl, iso-C14) → CDP-1,2-diisotetradecanoylglycerol (12-methyl-tridecanoyl, iso-C14) + Diphosphate | cytosol | 2.7.7.41 | g.29586.CDS.38 | -
isopentadecanoyl-1-acylglycerol-3-phosphate O-acyltransferase | 1-isopentadecanoyl-sn-glycerol 3-phosphate (13-methyl-tetradecanoyl, iso-C15) + fa3coa,Iso-C15:0 CoA Isopentadecanoyl-CoA → Coenzyme A + proton + 1,2-diisopentadecanoyl-sn-glycerol 3-phosphate (13-methyl-tetradecanoyl, iso-C15) | cytosol | 2.3.1.51 | g.29586.CDS.1978 or g.29586.CDS.1916 | -
isopentadecanoyl-phosphatidate cytidylyltransferase | CTP + proton + 1,2-diisopentadecanoyl-sn-glycerol 3-phosphate (13-methyl-tetradecanoyl, iso-C15) → CDP-1,2-diisopentadecanoylglycerol (13-methyl-tetradecanoyl, iso-C15) + Diphosphate | cytosol | 2.7.7.41 | g.29586.CDS.38 | -
isohexadecanoyl-1-acylglycerol-3-phosphate O-acyltransferase | 1-isohexadecanoyl-sn-glycerol 3-phosphate (14-methyl-pentadecanoyl, iso-C16) + fa6coa,Iso-C16:0 CoA Isohexadecanoyl-CoA → Coenzyme A + proton + 1,2-diisohexadecanoyl-sn-glycerol 3-phosphate (14-methyl-pentadecanoyl, iso-C16) | cytosol | 2.3.1.51 | g.29586.CDS.1916 or g.29586.CDS.1978 | -
isohexadecanoyl-phosphatidate cytidylyltransferase | CTP + proton + 1,2-diisohexadecanoyl-sn-glycerol 3-phosphate (14-methyl-pentadecanoyl, iso-C16) → CDP-1,2-diisohexadecanoylglycerol (14-methyl-pentadecanoyl, iso-C16) + Diphosphate | cytosol | 2.7.7.41 | g.29586.CDS.38 | -
anteisopentadecanoyl-1-acylglycerol-3-phosphate O-acyltransferase | 1-anteisopentadecanoyl-sn-glycerol 3-phosphate (12-methyl-tetradecanoyl, anteiso-C15) + fa4coa,Anteiso-C15:0 CoA Anteisopentadecanoyl-CoA → Coenzyme A + proton + 1,2-dianteisopentadecanoyl-sn-glycerol 3-phosphate (12-methyl-tetradecanoyl, anteiso-C15) | cytosol | 2.3.1.51 | g.29586.CDS.1916 or g.29586.CDS.1978 | -
anteisopentadecanoyl-phosphatidate cytidylyltransferase | CTP + proton + 1,2-dianteisopentadecanoyl-sn-glycerol 3-phosphate (12-methyl-tetradecanoyl, anteiso-C15) → CDP-1,2-dianteisopentadecanoylglycerol (12-methyl-tetradecanoyl, anteiso-C15) + Diphosphate | cytosol | 2.7.7.41 | g.29586.CDS.38 | -
CDP-diacylglycerol synthetase (n-C12:0) | CTP + proton + 1,2-didodecanoyl-sn-glycerol 3-phosphate → CDP-1,2-didodecanoylglycerol + Diphosphate | cytosol | 2.7.7.41 | g.29586.CDS.38 | -
1-tetradecanoyl-sn-glycerol 3-phosphate O-acyltransferase (n-C14:0) | 1-tetradecanoyl-sn-glycerol 3-phosphate + Myristoyl-ACP (n-C14:0ACP) → acyl carrier protein + 1,2-ditetradecanoyl-sn-glycerol 3-phosphate | cytosol | 2.3.1.51 | g.29586.CDS.1978 or g.29586.CDS.1916 | -
1-tetradec-7-enoyl-sn-glycerol 3-phosphate O-acyltransferase (n-C14:1) | 1-tetradec-7-enoyl-sn-glycerol 3-phosphate + cis-tetradec-7-enoyl-[acyl-carrier protein] (n-C14:1) → acyl carrier protein + 1,2-ditetradec-7-enoyl-sn-glycerol 3-phosphate | cytosol | 2.3.1.51 | g.29586.CDS.1978 or g.29586.CDS.1916 | -
CDP-diacylglycerol synthetase (n-C14:1) | CTP + proton + 1,2-ditetradec-7-enoyl-sn-glycerol 3-phosphate → CDP-1,2-ditetradec-7-enoylglycerol + Diphosphate | cytosol | 2.7.7.41 | g.29586.CDS.38 | -
1-hexadecanoyl-sn-glycerol 3-phosphate O-acyltransferase (n-C16:0) | 1-hexadecanoyl-sn-glycerol 3-phosphate + Palmitoyl-ACP (n-C16:0ACP) → acyl carrier protein + 1,2-dihexadecanoyl-sn-glycerol 3-phosphate | cytosol | 2.3.1.51 | g.29586.CDS.1916 or g.29586.CDS.1978 | -
1-hexadec-7-enoyl-sn-glycerol 3-phosphate O-acyltransferase (n-C16:1) | 1-hexadec-9-enoyl-sn-glycerol 3-phosphate + cis-hexadec-9-enoyl-[acyl-carrier protein] (n-C16:1) → acyl carrier protein + 1,2-dihexadec-9-enoyl-sn-glycerol 3-phosphate | cytosol | 2.3.1.51 | g.29586.CDS.1916 or g.29586.CDS.1978 | -
CDP-diacylglycerol synthetase (n-C16:1) | CTP + proton + 1,2-dihexadec-9-enoyl-sn-glycerol 3-phosphate → CDP-1,2-dihexadec-9-enoylglycerol + Diphosphate | cytosol | 2.7.7.41 | g.29586.CDS.38 | -
1-octadec-7-enoyl-sn-glycerol 3-phosphate O-acyltransferase (n-C18:1) | 1-octadec-11-enoyl-sn-glycerol 3-phosphate + cis-octadec-11-enoyl-[acyl-carrier protein] (n-C18:1) → acyl carrier protein + 1,2-dioctadec-11-enoyl-sn-glycerol 3-phosphate | cytosol | 2.3.1.51 | g.29586.CDS.1916 or g.29586.CDS.1978 | -
CDP-diacylglycerol synthetase (n-C18:1) | CTP + proton + 1,2-dioctadec-11-enoyl-sn-glycerol 3-phosphate → CDP-1,2-dioctadec-11-enoylglycerol + Diphosphate | cytosol | 2.7.7.41 | g.29586.CDS.38 | -
S-adenosylhomocysteine nucleosidase | S-Adenosyl-L-homocysteine + Water → Adenine + S-Ribosyl-L-homocysteine | cytosol | 3.2.2.9 | - | -
6-carboxyhexanoate-CoA ligase | ATP + Coenzyme A + Pimelate → AMP + Pimeloyl-CoA + Diphosphate | cytosol | 6.2.1.14 | - | -
Glycerophosphodiester Phosphodiesterase (Glycerophosphocholine) | sn-Glycero-3-phosphocholine + Water → Choline + Glycerol 3-phosphate + proton | cytosol | 3.1.4.2, 3.1.4.46 | g.29586.CDS.1973 or g.29586.CDS.1952 | -
Lysophospholipase L1 (2-acylglycerophosphotidate, n-C12:0) | 1-acyl-sn-glycerol 3-phosphate(2-) + Water → laurate + Glycerol 3-phosphate + proton | cytosol | 3.1.1.5 | g.29586.CDS.396 | -
Lysophospholipase L1 (2-acylglycerophosphotidate, n-C14:0) | 1-tetradecanoyl-sn-glycerol 3-phosphate + Water → Glycerol 3-phosphate + proton + tetradecanoate (n-C14:0) | cytosol | 3.1.1.5 | g.29586.CDS.396 | -
Lysophospholipase L1 (2-acylglycerophosphotidate, n-C14:1) | 1-tetradec-7-enoyl-sn-glycerol 3-phosphate + Water → Glycerol 3-phosphate + proton + tetradecenoate (n-C14:1) | cytosol | 3.1.1.5 | g.29586.CDS.396 | -
Lysophospholipase L1 (2-acylglycerophosphotidate, n-C16:0) | 1-hexadecanoyl-sn-glycerol 3-phosphate + Water → Glycerol 3-phosphate + proton + Hexadecanoate (n-C16:0) | cytosol | 3.1.1.5 | g.29586.CDS.396 | -
Lysophospholipase L1 (2-acylglycerophosphotidate, n-C16:1) | 1-hexadec-9-enoyl-sn-glycerol 3-phosphate + Water → Glycerol 3-phosphate + proton + Hexadecenoate (n-C16:1) | cytosol | 3.1.1.5 | g.29586.CDS.396 | -
Lysophospholipase L1 (2-acylglycerophosphotidate, n-C18:1) | 1-octadec-11-enoyl-sn-glycerol 3-phosphate + Water → Glycerol 3-phosphate + proton + octadecenoate (n-C18:1) | cytosol | 3.1.1.5 | g.29586.CDS.396 | -
Lysophospholipase L1 (2-acylglycerophosphoethanolamine, n-C12:0) | 1-Acyl-sn-glycero-3-phosphoethanolamine (n-C12:0) + Water → laurate + sn-Glycero-3-phosphoethanolamine + proton | cytosol | 3.1.1.5 | g.29586.CDS.396 | -
Glycerophosphodiester phosphodiesterase (Glycerophosphoethanolamine) | sn-Glycero-3-phosphoethanolamine + Water → Ethanolamine + Glycerol 3-phosphate + proton | cytosol | 3.1.4.46 | g.29586.CDS.1952 or g.29586.CDS.1973 | -
Lysophospholipase L1 (2-acylglycerophosphoethanolamine, n-C14:0) | 1-Acyl-sn-glycero-3-phosphoethanolamine (n-C14:0) + Water → sn-Glycero-3-phosphoethanolamine + proton + tetradecanoate (n-C14:0) | cytosol | 3.1.1.5 | g.29586.CDS.396 | -
Lysophospholipase L1 (2-acylglycerophosphoethanolamine, n-C14:1) | 1-Acyl-sn-glycero-3-phosphoethanolamine (n-C14:1) + Water → sn-Glycero-3-phosphoethanolamine + proton + tetradecenoate (n-C14:1) | cytosol | 3.1.1.5 | g.29586.CDS.396 | -
Lysophospholipase L1 (2-acylglycerophosphoethanolamine, n-C16:0) | 1-Acyl-sn-glycero-3-phosphoethanolamine (n-C16:0) + Water → sn-Glycero-3-phosphoethanolamine + proton + Hexadecanoate (n-C16:0) | cytosol | 3.1.1.5 | g.29586.CDS.396 | -
Lysophospholipase L1 (2-acylglycerophosphoethanolamine, n-C16:1) | 1-Acyl-sn-glycero-3-phosphoethanolamine (n-C16:1) + Water → sn-Glycero-3-phosphoethanolamine + proton + Hexadecenoate (n-C16:1) | cytosol | 3.1.1.5 | g.29586.CDS.396 | -
Lysophospholipase L1 (2-acylglycerophosphoethanolamine, n-C18:0) | 1-Acyl-sn-glycero-3-phosphoethanolamine (n-C18:0) + Water → sn-Glycero-3-phosphoethanolamine + proton + octadecanoate (n-C18:0) | cytosol | 3.1.1.5 | g.29586.CDS.396 | -
Lysophospholipase L1 (2-acylglycerophosphoethanolamine, n-C18:1) | 1-Acyl-sn-glycero-3-phosphoethanolamine (n-C18:1) + Water → sn-Glycero-3-phosphoethanolamine + proton + octadecenoate (n-C18:1) | cytosol | 3.1.1.5 | g.29586.CDS.396 | -
Lysophospholipase L1 (2-acylglycerophosphoglycerol, n-C12:0) | 1-Acyl-sn-glycero-3-phosphoglycerol (n-C12:0) + Water → laurate + Glycerophosphoglycerol + proton | cytosol | 3.1.1.5 | g.29586.CDS.396 | -
Glycerophosphodiester phosphodiesterase (Glycerophosphoglycerol) | Glycerophosphoglycerol + Water → Glycerol 3-phosphate + Glycerol + proton | cytosol | 3.1.4.46 | g.29586.CDS.1973 or g.29586.CDS.1952 | -
Lysophospholipase L1 (2-acylglycerophosphoglycerol, n-C14:0) | 1-Acyl-sn-glycero-3-phosphoglycerol (n-C14:0) + Water → Glycerophosphoglycerol + proton + tetradecanoate (n-C14:0) | cytosol | 3.1.1.5 | g.29586.CDS.396 | -
Lysophospholipase L1 (2-acylglycerophosphoglycerol, n-C14:1) | 1-Acyl-sn-glycero-3-phosphoglycerol (n-C14:1) + Water → Glycerophosphoglycerol + proton + tetradecenoate (n-C14:1) | cytosol | 3.1.1.5 | g.29586.CDS.396 | -
Lysophospholipase L1 (2-acylglycerophosphoglycerol, n-C16:0) | 1-Acyl-sn-glycero-3-phosphoglycerol (n-C16:0) + Water → Glycerophosphoglycerol + proton + Hexadecanoate (n-C16:0) | cytosol | 3.1.1.5 | g.29586.CDS.396 | -
Lysophospholipase L1 (2-acylglycerophosphoglycerol, n-C16:1) | 1-Acyl-sn-glycero-3-phosphoglycerol (n-C16:1) + Water → Glycerophosphoglycerol + proton + Hexadecenoate (n-C16:1) | cytosol | 3.1.1.5 | g.29586.CDS.396 | -
Lysophospholipase L1 (2-acylglycerophosphoglycerol, n-C18:0) | 1-Acyl-sn-glycero-3-phosphoglycerol (n-C18:0) + Water → Glycerophosphoglycerol + proton + octadecanoate (n-C18:0) | cytosol | 3.1.1.5 | g.29586.CDS.396 | -
Lysophospholipase L1 (2-acylglycerophosphoglycerol, n-C18:1) | 1-Acyl-sn-glycero-3-phosphoglycerol (n-C18:1) + Water → Glycerophosphoglycerol + proton + octadecenoate (n-C18:1) | cytosol | 3.1.1.5 | g.29586.CDS.396 | -
Lysophospholipase L2 (2-acylglycerophosphotidate, n-C12:0) | 2-dodecanoyl-sn-glycerol 3-phosphate + Water → laurate + Glycerol 3-phosphate + 2 proton | cytosol | 3.1.1.5 | g.29586.CDS.396 | -
Lysophospholipase L2 (2-acylglycerophosphotidate, n-C14:0) | 2-tetradecanoyl-sn-glycerol 3-phosphate + Water → Glycerol 3-phosphate + 2 proton + tetradecanoate (n-C14:0) | cytosol | 3.1.1.5 | g.29586.CDS.396 | -
Lysophospholipase L2 (2-acylglycerophosphotidate, n-C14:1) | 2-tetradec-7-enoyl-sn-glycerol 3-phosphate + Water → Glycerol 3-phosphate + 2 proton + tetradecenoate (n-C14:1) | cytosol | 3.1.1.5 | g.29586.CDS.396 | -
Lysophospholipase L2 (2-acylglycerophosphotidate, n-C16:0) | 2-hexadecanoyl-sn-glycerol 3-phosphate + Water → Glycerol 3-phosphate + 2 proton + Hexadecanoate (n-C16:0) | cytosol | 3.1.1.5 | g.29586.CDS.396 | -
Lysophospholipase L2 (2-acylglycerophosphotidate, n-C16:1) | 2-hexadec-9-enoyl-sn-glycerol 3-phosphate + Water → Glycerol 3-phosphate + 2 proton + Hexadecenoate (n-C16:1) | cytosol | 3.1.1.5 | g.29586.CDS.396 | -
Lysophospholipase L2 (2-acylglycerophosphotidate, n-C18:0) | 2-octadecanoyl-sn-glycerol 3-phosphate + Water → Glycerol 3-phosphate + 2 proton + octadecanoate (n-C18:0) | cytosol | 3.1.1.5 | g.29586.CDS.396 | -
Lysophospholipase L2 (2-acylglycerophosphotidate, n-C18:1) | 2-octadec-11-enoyl-sn-glycerol 3-phosphate + Water → Glycerol 3-phosphate + 2 proton + octadecenoate (n-C18:1) | cytosol | 3.1.1.5 | g.29586.CDS.396 | -
Lysophospholipase L2 (2-acylglycerophosphoethanolamine, n-C12:0) | 2-Acyl-sn-glycero-3-phosphoethanolamine (n-C12:0) + Water → laurate + sn-Glycero-3-phosphoethanolamine + proton | cytosol | 3.1.1.5 | g.29586.CDS.396 | -
Lysophospholipase L2 (2-acylglycerophosphoethanolamine, n-C14:0) | 2-Acyl-sn-glycero-3-phosphoethanolamine (n-C14:0) + Water → sn-Glycero-3-phosphoethanolamine + proton + tetradecanoate (n-C14:0) | cytosol | 3.1.1.5 | g.29586.CDS.396 | -
Lysophospholipase L2 (2-acylglycerophosphoethanolamine, n-C14:1) | 2-Acyl-sn-glycero-3-phosphoethanolamine (n-C14:1) + Water → sn-Glycero-3-phosphoethanolamine + proton + tetradecenoate (n-C14:1) | cytosol | 3.1.1.5 | g.29586.CDS.396 | -
Lysophospholipase L2 (2-acylglycerophosphoethanolamine, n-C16:0) | 2-Acyl-sn-glycero-3-phosphoethanolamine (n-C16:0) + Water → sn-Glycero-3-phosphoethanolamine + proton + Hexadecanoate (n-C16:0) | cytosol | 3.1.1.5 | g.29586.CDS.396 | -
Lysophospholipase L2 (2-acylglycerophosphoethanolamine, n-C16:1) | 2-Acyl-sn-glycero-3-phosphoethanolamine (n-C16:1) + Water → sn-Glycero-3-phosphoethanolamine + proton + Hexadecenoate (n-C16:1) | cytosol | 3.1.1.5 | g.29586.CDS.396 | -
Lysophospholipase L2 (2-acylglycerophosphoethanolamine, n-C18:0) | 2-Acyl-sn-glycero-3-phosphoethanolamine (n-C18:0) + Water → sn-Glycero-3-phosphoethanolamine + proton + octadecanoate (n-C18:0) | cytosol | 3.1.1.5 | g.29586.CDS.396 | -
Lysophospholipase L2 (2-acylglycerophosphoethanolamine, n-C18:1) | 2-Acyl-sn-glycero-3-phosphoethanolamine (n-C18:1) + Water → sn-Glycero-3-phosphoethanolamine + proton + octadecenoate (n-C18:1) | cytosol | 3.1.1.5 | g.29586.CDS.396 | -
Lysophospholipase L2 (2-acylglycerophosphoglycerol, n-C12:0) | 2-Acyl-sn-glycero-3-phosphoglycerol (n-C12:0) + Water → laurate + Glycerophosphoglycerol + proton | cytosol | 3.1.1.5 | g.29586.CDS.396 | -
Lysophospholipase L2 (2-acylglycerophosphoglycerol, n-C14:0) | 2-Acyl-sn-glycero-3-phosphoglycerol (n-C14:0) + Water → Glycerophosphoglycerol + proton + tetradecanoate (n-C14:0) | cytosol | 3.1.1.5 | g.29586.CDS.396 | -
Lysophospholipase L2 (2-acylglycerophosphoglycerol, n-C14:1) | 2-Acyl-sn-glycero-3-phosphoglycerol (n-C14:1) + Water → Glycerophosphoglycerol + proton + tetradecenoate (n-C14:1) | cytosol | 3.1.1.5 | g.29586.CDS.396 | -
Lysophospholipase L2 (2-acylglycerophosphoglycerol, n-C16:0) | 2-Acyl-sn-glycero-3-phosphoglycerol (n-C16:0) + Water → Glycerophosphoglycerol + proton + Hexadecanoate (n-C16:0) | cytosol | 3.1.1.5 | g.29586.CDS.396 | -
Lysophospholipase L2 (2-acylglycerophosphoglycerol, n-C16:1) | 2-Acyl-sn-glycero-3-phosphoglycerol (n-C16:1) + Water → Glycerophosphoglycerol + proton + Hexadecenoate (n-C16:1) | cytosol | 3.1.1.5 | g.29586.CDS.396 | -
Lysophospholipase L2 (2-acylglycerophosphoglycerol, n-C18:0) | 2-Acyl-sn-glycero-3-phosphoglycerol (n-C18:0) + Water → Glycerophosphoglycerol + proton + octadecanoate (n-C18:0) | cytosol | 3.1.1.5 | g.29586.CDS.396 | -
Lysophospholipase L2 (2-acylglycerophosphoglycerol, n-C18:1) | 2-Acyl-sn-glycero-3-phosphoglycerol (n-C18:1) + Water → Glycerophosphoglycerol + proton + octadecenoate (n-C18:1) | cytosol | 3.1.1.5 | g.29586.CDS.396 | -
Phosphoethanolamine Cytidyltransferase | CTP + O-phosphonatoethanaminium(1-) + proton → CDP-ethanolamine(1-) + Diphosphate | cytosol | 2.7.7.14 | g.29586.CDS.1776 | -

Subsystem: Glycerophospholipid metabolism